Arginine and proline metabolism - Cyanidioschyzon merolae
KEGG pathway cme00330
Organism: Cyanidioschyzon merolae (Eukaryotes > Plants > Red algae > Bangiophyceae)
Projected from a reference pathway through KEGG orthologs, so not all of it need apply to this organism.
Class: Metabolism > Amino acid metabolism

Proline metabolism (module M00972, complete in this genome):
1) L-Ornithine <=> L-Glutamate 5-semialdehyde. L-Ornithine + 2-Oxoglutarate <=> L-Glutamate 5-semialdehyde + L-Glutamate (R00667, EC 2.6.1.13). Catalysed by ornithine--oxo-acid transaminase: CYME_CML323C.
2) L-Glutamate 5-semialdehyde <=> (S)-1-Pyrroline-5-carboxylate. L-Glutamate 5-semialdehyde <=> (S)-1-Pyrroline-5-carboxylate + H2O (R03314). Non-enzymatic.
3) (S)-1-Pyrroline-5-carboxylate <=> L-Proline. L-Proline + NAD+ <=> (S)-1-Pyrroline-5-carboxylate + NADH + H+ (R01248, EC 1.5.1.2). Catalysed by pyrroline-5-carboxylate reductase: CYME_CMH137C, CYME_CMI158C. Alternatively: L-Proline + NADP+ <=> (S)-1-Pyrroline-5-carboxylate + NADPH + H+ (R01251, EC 1.5.1.2). Catalysed by pyrroline-5-carboxylate reductase: CYME_CMH137C, CYME_CMI158C.
4) L-Proline => (S)-1-Pyrroline-5-carboxylate. L-Proline + Quinone <=> (S)-1-Pyrroline-5-carboxylate + Hydroquinone (R01253, EC 1.5.5.2). Catalysed by proline dehydrogenase: CYME_CMG213C.

Proline biosynthesis, glutamate => proline (module M00015, complete in this genome):
1) L-Glutamate => L-Glutamyl 5-phosphate. ATP + L-Glutamate <=> ADP + L-Glutamyl 5-phosphate (R00239, EC 2.7.2.11). Catalysed by glutamate 5-kinase: CYME_CMQ021C.
2) L-Glutamyl 5-phosphate => L-Glutamate 5-semialdehyde. L-Glutamate 5-semialdehyde + Orthophosphate + NADP+ <=> L-Glutamyl 5-phosphate + NADPH + H+ (R03313, EC 1.2.1.41). Catalysed by glutamate-5-semialdehyde dehydrogenase: CYME_CMQ024C.
3) L-Glutamate 5-semialdehyde <=> (S)-1-Pyrroline-5-carboxylate. L-Glutamate 5-semialdehyde <=> (S)-1-Pyrroline-5-carboxylate + H2O (R03314). Non-enzymatic.
4) (S)-1-Pyrroline-5-carboxylate <=> L-Proline. Reaction R01251 (CYME_CMH137C, CYME_CMI158C), as in step 3 of module M00972.

Polyamine biosynthesis, arginine => agmatine => putrescine => spermidine (module M00133, partly present):
1) L-Arginine => Agmatine. Reaction R00566. No gene is listed for this step.
2) Agmatine => Putrescine. Reaction R01157. No gene is listed for this step.
3) New starting compound: S-Adenosyl-L-methionine => S-Adenosylmethioninamine. S-Adenosyl-L-methionine + H+ <=> S-Adenosylmethioninamine + CO2 (R00178, EC 4.1.1.50). Catalysed by S-adenosylmethionine decarboxylase: CYME_CMO012C.
4) S-Adenosylmethioninamine + Putrescine => Spermidine. S-Adenosylmethioninamine + Putrescine <=> 5'-Methylthioadenosine + Spermidine (R01920, EC 2.5.1.16). Catalysed by spermidine synthase: CYME_CMP329C.

Further reactions:
N4-Acetylaminobutanal => 4-Acetamidobutanoate. N4-Acetylaminobutanal + NAD+ + H2O <=> 4-Acetamidobutanoate + NADH + H+ (R05050, EC 1.2.1.3). Catalysed by aldehyde dehydrogenase (NAD+): CYME_CMO345C.
L-Glutamate 5-semialdehyde => L-Glutamate. L-Glutamate 5-semialdehyde + NADP+ + H2O <=> L-Glutamate + NADPH + H+ (R13148, EC 1.2.1.88). Catalysed by 1-pyrroline-5-carboxylate dehydrogenase: CYME_CMG200C.
L-Ornithine => Putrescine. L-Ornithine <=> Putrescine + CO2 (R00670, EC 4.1.1.17). Catalysed by ornithine decarboxylase: CYME_CMA052C.
Agmatine => N-Carbamoylputrescine. Agmatine + H2O <=> N-Carbamoylputrescine + Ammonia (R01416, EC 3.5.3.12). Catalysed by agmatine deiminase: CYME_CML290C.
4-Aminobutyraldehyde => 4-Aminobutanoate. 4-Aminobutyraldehyde + NADP+ + H2O <=> 4-Aminobutanoate + NADPH + H+ (R01986, EC 1.2.1.3). Catalysed by aldehyde dehydrogenase (NAD+): CYME_CMO345C.
4-Aminobutyraldehyde => 4-Aminobutanoate. 4-Aminobutyraldehyde + NAD+ + H2O <=> 4-Aminobutanoate + NADH + H+ (R02549, EC 1.2.1.3). Catalysed by aldehyde dehydrogenase (NAD+): CYME_CMO345C.
L-Glutamate 5-semialdehyde => L-Glutamate. L-Glutamate 5-semialdehyde + NAD+ + H2O <=> L-Glutamate + NADH + H+ (R00245, EC 1.2.1.88). Catalysed by 1-pyrroline-5-carboxylate dehydrogenase: CYME_CMG200C.
(S)-1-Pyrroline-5-carboxylate => L-Glutamate. (S)-1-Pyrroline-5-carboxylate + NAD+ + 2 H2O <=> L-Glutamate + NADH + H+ (R00707, EC 1.2.1.88). Catalysed by 1-pyrroline-5-carboxylate dehydrogenase: CYME_CMG200C.
L-1-Pyrroline-3-hydroxy-5-carboxylate => Hydroxyproline. Hydroxyproline + NAD+ <=> L-1-Pyrroline-3-hydroxy-5-carboxylate + NADH + H+ (R03291, EC 1.5.1.2). Catalysed by pyrroline-5-carboxylate reductase: CYME_CMH137C, CYME_CMI158C.
L-1-Pyrroline-3-hydroxy-5-carboxylate => Hydroxyproline. Hydroxyproline + NADP+ <=> L-1-Pyrroline-3-hydroxy-5-carboxylate + NADPH + H+ (R03293, EC 1.5.1.2). Catalysed by pyrroline-5-carboxylate reductase: CYME_CMH137C, CYME_CMI158C.
L-4-Hydroxyglutamate semialdehyde => L-erythro-4-Hydroxyglutamate. L-erythro-4-Hydroxyglutamate + NADH + H+ <=> L-4-Hydroxyglutamate semialdehyde + NAD+ + H2O (R05051, EC 1.2.1.88). Catalysed by 1-pyrroline-5-carboxylate dehydrogenase: CYME_CMG200C.
L-erythro-4-Hydroxyglutamate => (4R)-4-Hydroxy-2-oxoglutarate. L-erythro-4-Hydroxyglutamate + 2-Oxoglutarate <=> (4R)-4-Hydroxy-2-oxoglutarate + L-Glutamate (R05052, EC 2.6.1.1). Catalysed by aspartate aminotransferase, cytoplasmic: CYME_CMC148C.
L-1-Pyrroline-3-hydroxy-5-carboxylate => L-erythro-4-Hydroxyglutamate. L-1-Pyrroline-3-hydroxy-5-carboxylate + NAD+ + 2 H2O <=> L-erythro-4-Hydroxyglutamate + NADH + H+ (R04444, EC 1.2.1.88). Catalysed by 1-pyrroline-5-carboxylate dehydrogenase: CYME_CMG200C.
L-1-Pyrroline-3-hydroxy-5-carboxylate => L-erythro-4-Hydroxyglutamate. L-1-Pyrroline-3-hydroxy-5-carboxylate + NADP+ + 2 H2O <=> L-erythro-4-Hydroxyglutamate + NADPH + H+ (R04445, EC 1.2.1.88). Catalysed by 1-pyrroline-5-carboxylate dehydrogenase: CYME_CMG200C.
D-Proline => 1-Pyrroline-2-carboxylate. D-Proline + Oxygen <=> 1-Pyrroline-2-carboxylate + Hydrogen peroxide (R02894, EC 1.4.3.3). Catalysed by D-amino-acid oxidase: CYME_CMM177C.
Peptide => L-Proline. Peptide + H2O <=> L-Proline + Peptide (R00135, EC 3.4.11.5). Catalysed by proline iminopeptidase: CYME_CMS385C.

Compounds on the reference map, across all species:
Peptide; S-Adenosyl-L-methionine; Pyruvate; L-Glutamate; Glyoxylate; L-Arginine; L-Ornithine; Urea; Putrescine; L-Proline; Agmatine; Sarcosine; p-Coumaroyl-CoA; Creatine; Spermidine; 4-Aminobutanoate; Feruloyl-CoA; 5-Aminopentanoate; N-Carbamoylputrescine; L-Aspartate 4-semialdehyde; Nitric oxide; 4-Aminobutyraldehyde; Guanidinoacetate; Spermine; D-Proline; Creatinine; Homocarnosine; 1,3-Diaminopropane; 4-Guanidinobutanoate; N-Carbamoylsarcosine; 5-Amino-2-oxopentanoic acid; S-Adenosylmethioninamine; Hydroxyproline; L-Glutamate 5-semialdehyde; N-Acetyl-L-glutamate 5-semialdehyde; Nopaline; Phosphocreatine; N-Methylhydantoin; 4-Guanidinobutanal; N-Acetylputrescine; 4-Acetamidobutanoate; 4-Guanidinobutanamide; Phosphoguanidinoacetate; L-Glutamyl 5-phosphate; N2-Succinyl-L-arginine; Norspermidine; N2-Succinyl-L-ornithine; 1-Pyrroline-2-carboxylate; 5-Guanidino-2-oxopentanoate; (S)-1-Pyrroline-5-carboxylate; Octopine; L-1-Pyrroline-3-hydroxy-5-carboxylate; trans-3-Hydroxy-L-proline; N-Succinyl-L-glutamate; N-Succinyl-L-glutamate 5-semialdehyde; N(omega)-Hydroxyarginine; N4-Acetylaminobutanal; L-4-Hydroxyglutamate semialdehyde; L-Arginine phosphate; (4R)-4-Hydroxy-2-oxoglutarate; L-erythro-4-Hydroxyglutamate; Feruloylputrescine; gamma-L-Glutamylputrescine; gamma-Glutamyl-gamma-aminobutyraldehyde; 4-(L-gamma-Glutamylamino)butanoate; Carboxyspermidine; Carboxynorspermidine; p-Coumaroylputrescine; cis-3-Hydroxy-L-proline; N1-(3-Aminopropyl)agmatine; N1-[(S)-3-amino-3-carboxypropyl]agmatine

Modules complete in this genome:
Proline biosynthesis, glutamate => proline (M00015)
Proline degradation, proline => glutamate (M00970)
Proline metabolism (M00972)

Related pathways:
Citrate cycle (TCA cycle); Arginine biosynthesis; Alanine, aspartate and glutamate metabolism; Glycine, serine and threonine metabolism; Cysteine and methionine metabolism; Lysine degradation; beta-Alanine metabolism; D-Amino acid metabolism; Glutathione metabolism; Glyoxylate and dicarboxylate metabolism; Butanoate metabolism; Pantothenate and CoA biosynthesis; Tropane, piperidine and pyridine alkaloid biosynthesis
